Organism: Tenacibaculum lutimaris. Proteins placed by automatic annotation (unreviewed entries).

Sub-pathway: FMN from riboflavin (ATP route)
Step 1 of 1: riboflavin kinase (EC 2.7.1.26); FAD synthase (EC 2.7.7.2). Genes: C8N26_0419 (A0A420E4Q1)
  riboflavin + ATP = FMN + ADP + H(+) [RHEA:14357]
  FMN + ATP + H(+) = FAD + diphosphate [RHEA:17237]

Pathway: FMN biosynthesis (cofactor biosynthesis) in Tenacibaculum lutimaris.
